KEGG_26S_PROTEASOME_REGULATORY_SUBUNIT_N8
Populus trichocarpa, PlantGSEA

26S proteasome regulatory subunit N8

Genes (3):
- Potri.008G065200
- Potri.008G065300
- Potri.010G192200
